Organism: Rattus norvegicus (translated from human by orthology)
Modification: phosphorylation
Evidence: text mining, prediction, high-throughput screens or automatic expansion of pathway diagrams; not curated as such by hand; the effect may be indirect

Proteins and sites reported downstream:
Ctnnb1: Ser675 [REACH; PMID 26940070]
Mtor: Ser2448 [Sparser; PMID 24670043]; Ser2481 [Sparser; PMID 24670043]
Stat3: Ser727 [REACH; PMID 32636937]

Upstream protein: S100a8
Protein name: Protein S100-A8